Tetrahydrofolate interconversion in Streptomyces angustmyceticus

Class: One-carbon metabolism. Proteins placed by automatic annotation (unreviewed entries).

Member: glycine hydroxymethyltransferase (EC 2.1.2.1). Genes: glyA_3 (San01_46300, A0A5J4LD67), glyA_2 (San01_37480, A0A5J4LH83), glyA_1 (San01_31120, A0A5J4LK09)
  (6R)-5,10-methylene-5,6,7,8-tetrahydrofolate + glycine + H2O = (6S)-5,6,7,8-tetrahydrofolate + L-serine [RHEA:15481]
Member: methylenetetrahydrofolate reductase (NADH) (EC 1.5.1.54); methylenetetrahydrofolate reductase [NAD(P)H] (EC 1.5.1.20). Genes: San01_68700 (A0A5J4LQV9)
  (6S)-5-methyl-5,6,7,8-tetrahydrofolate + NAD(+) = (6R)-5,10-methylene-5,6,7,8-tetrahydrofolate + NADH + H(+) [RHEA:19821]
Member: methylenetetrahydrofolate dehydrogenase (NADP(+)) (EC 1.5.1.5); methenyltetrahydrofolate cyclohydrolase (EC 3.5.4.9). Genes: folD (San01_37930, A0A5J4LIB3)
  (6R)-5,10-methylene-5,6,7,8-tetrahydrofolate + NADP(+) = (6R)-5,10-methenyltetrahydrofolate + NADPH [RHEA:22812]
  (6R)-5,10-methenyltetrahydrofolate + H2O = (6R)-10-formyltetrahydrofolate + H(+) [RHEA:23700]
